A KEGG organism pathway
Organism: Methylosinus trichosporium (Prokaryotes > Bacteria > Alphaproteobacteria > Methylosinus)
The steps and any description are KEGG's general ones. This genome's genes are matched to them by orthology.

Reaction sequence 1
(1) Pyruvate + Thiamin diphosphate => 2-(alpha-Hydroxyethyl)thiamine diphosphate. Pyruvate + Thiamin diphosphate <=> 2-(alpha-Hydroxyethyl)thiamine diphosphate + CO2 (R00014, EC 1.2.4.1). Catalysed by pyruvate dehydrogenase E1 component subunit alpha: pdhA (CQW49_01950); pyruvate dehydrogenase E1 component subunit beta: CQW49_01945.
(2) 2-(alpha-Hydroxyethyl)thiamine diphosphate + Enzyme N6-(lipoyl)lysine <=> [Dihydrolipoyllysine-residue acetyltransferase] S-acetyldihydrolipoyllysine + Thiamin diphosphate (R03270, EC 1.2.4.1). Catalysed by pyruvate dehydrogenase E1 component subunit alpha: pdhA; pyruvate dehydrogenase E1 component subunit beta: CQW49_01945.
(3) [Dihydrolipoyllysine-residue acetyltransferase] S-acetyldihydrolipoyllysine => Acetyl-CoA + Enzyme N6-(dihydrolipoyl)lysine. Acetyl-CoA + Enzyme N6-(dihydrolipoyl)lysine <=> CoA + [Dihydrolipoyllysine-residue acetyltransferase] S-acetyldihydrolipoyllysine (R02569, EC 2.3.1.12). Catalysed by pyruvate dehydrogenase E2 component (dihydrolipoyllysine-residue acetyltransferase): CQW49_01940.
Alternative to steps 1-3: Pyruvate => Acetyl-CoA. Pyruvate + CoA + NAD+ <=> Acetyl-CoA + CO2 + NADH + H+ (R00209, EC 1.2.1.104). Catalysed by pyruvate dehydrogenase E1 component subunit alpha: pdhA; pyruvate dehydrogenase E1 component subunit beta: CQW49_01945; dihydrolipoyl dehydrogenase: lpdA (CQW49_06860), CQW49_12115; pyruvate dehydrogenase E2 component (dihydrolipoyllysine-residue acetyltransferase): CQW49_01940.
(4) Enzyme N6-(dihydrolipoyl)lysine <=> Enzyme N6-(lipoyl)lysine. Enzyme N6-(dihydrolipoyl)lysine + NAD+ <=> Enzyme N6-(lipoyl)lysine + NADH + H+ (R07618, EC 1.8.1.4). Catalysed by dihydrolipoyl dehydrogenase: lpdA, CQW49_12115.

Reaction sequence 2
(1) Octanoyl-[acp] => [Lipoyl-carrier protein E2]-N6-octanoyl-L-lysine. Octanoyl-[acp] + Lipoyl-carrier protein E2 <=> [Lipoyl-carrier protein E2]-N6-octanoyl-L-lysine + Acyl-carrier protein (R12427, EC 2.3.1.181). Catalysed by lipoyl(octanoyl) transferase: CQW49_15505.
(2) [Lipoyl-carrier protein E2]-N6-octanoyl-L-lysine => Enzyme N6-(dihydrolipoyl)lysine. [Lipoyl-carrier protein E2]-N6-octanoyl-L-lysine + [Fe-S] cluster scaffold protein carrying a [4Fe-4S]2+ cluster + 2 S-Adenosyl-L-methionine + 2 Reduced [2Fe-2S] ferredoxin + 8 H+ <=> Enzyme N6-(dihydrolipoyl)lysine + [Fe-S] cluster scaffold protein + 2 Hydrogen sulfide + 4 Fe2+ + 2 L-Methionine + 2 5'-Deoxyadenosine + 2 Oxidized [2Fe-2S] ferredoxin (R12423, EC 2.8.1.8). Catalysed by lipoyl synthase: lipA (CQW49_01705).
(3) From the substrate of step 1: Octanoyl-[acp] => [Glycine cleavage system H]-N6-octanoyl-L-lysine. Octanoyl-[acp] + Glycine cleavage system H <=> [Glycine cleavage system H]-N6-octanoyl-L-lysine + Acyl-carrier protein (R12428, EC 2.3.1.181). Catalysed by lipoyl(octanoyl) transferase: CQW49_15505.
(4) [Glycine cleavage system H]-N6-octanoyl-L-lysine => Dihydrolipoylprotein. [Glycine cleavage system H]-N6-octanoyl-L-lysine + [Fe-S] cluster scaffold protein carrying a [4Fe-4S]2+ cluster + 2 S-Adenosyl-L-methionine + 2 Reduced [2Fe-2S] ferredoxin + 8 H+ <=> Dihydrolipoylprotein + [Fe-S] cluster scaffold protein + 2 Hydrogen sulfide + 4 Fe2+ + 2 L-Methionine + 2 5'-Deoxyadenosine + 2 Oxidized [2Fe-2S] ferredoxin (R12424, EC 2.8.1.8). Catalysed by lipoyl synthase: lipA.

Reaction sequence 3
(1) Glycine + Lipoylprotein <=> [Protein]-S8-aminomethyldihydrolipoyllysine + CO2 (R03425, EC 1.4.4.2). Catalysed by glycine cleavage system P protein (glycine dehydrogenase) subunit 1: CQW49_13355; glycine cleavage system P protein (glycine dehydrogenase) subunit 2: CQW49_13350.
(2) [Protein]-S8-aminomethyldihydrolipoyllysine + Tetrahydrofolate <=> Dihydrolipoylprotein + 5,10-Methylenetetrahydrofolate + Ammonia (R04125, EC 2.1.2.10). Catalysed by glycine cleavage system T protein (aminomethyltransferase): gcvT (CQW49_13365).
(3) Dihydrolipoylprotein <=> Lipoylprotein. Dihydrolipoylprotein + NAD+ <=> Lipoylprotein + NADH + H+ (R03815, EC 1.8.1.4). Catalysed by dihydrolipoyl dehydrogenase: lpdA, CQW49_12115.
(4) From the substrate of step 2: Glycine + Tetrahydrofolate => Ammonia + 5,10-Methylenetetrahydrofolate. Glycine + Tetrahydrofolate + NAD+ <=> 5,10-Methylenetetrahydrofolate + Ammonia + CO2 + NADH + H+ (R01221, EC 1.4.1.27). Catalysed by glycine cleavage system P protein (glycine dehydrogenase) subunit 1: CQW49_13355; glycine cleavage system P protein (glycine dehydrogenase) subunit 2: CQW49_13350; dihydrolipoyl dehydrogenase: lpdA, CQW49_12115; glycine cleavage system T protein (aminomethyltransferase): gcvT; glycine cleavage system H protein: gcvH (CQW49_13360).

Further reactions
Links Enzyme N6-(dihydrolipoyl)lysine + 2-Methylpropanoyl-CoA and [Dihydrolipoyllysine-residue (2-methylpropanoyl)transferase] S-(2-methylpropanoyl)dihydrolipoyllysine. 2-Methylpropanoyl-CoA + Enzyme N6-(dihydrolipoyl)lysine <=> CoA + [Dihydrolipoyllysine-residue (2-methylpropanoyl)transferase] S-(2-methylpropanoyl)dihydrolipoyllysine (R02662, EC 2.3.1.168). Catalysed by 2-oxoisovalerate dehydrogenase E2 component (dihydrolipoyl transacylase): CQW49_06735.
Links Enzyme N6-(dihydrolipoyl)lysine + (S)-2-Methylbutanoyl-CoA and [Dihydrolipoyllysine-residue (2-methylpropanoyl)transferase] S-(2-methylbutanoyl)dihydrolipoyllysine. (S)-2-Methylbutanoyl-CoA + Enzyme N6-(dihydrolipoyl)lysine <=> CoA + [Dihydrolipoyllysine-residue (2-methylpropanoyl)transferase] S-(2-methylbutanoyl)dihydrolipoyllysine (R03174, EC 2.3.1.168). Catalysed by 2-oxoisovalerate dehydrogenase E2 component (dihydrolipoyl transacylase): CQW49_06735.
Links Enzyme N6-(dihydrolipoyl)lysine + 3-Methylbutanoyl-CoA and [Dihydrolipoyllysine-residue (2-methylpropanoyl)transferase] S-(3-methylbutanoyl)dihydrolipoyllysine. 3-Methylbutanoyl-CoA + Enzyme N6-(dihydrolipoyl)lysine <=> CoA + [Dihydrolipoyllysine-residue (2-methylpropanoyl)transferase] S-(3-methylbutanoyl)dihydrolipoyllysine (R04097, EC 2.3.1.168). Catalysed by 2-oxoisovalerate dehydrogenase E2 component (dihydrolipoyl transacylase): CQW49_06735.
2-Oxoglutarate + Thiamin diphosphate => 3-Carboxy-1-hydroxypropyl-ThPP. 2-Oxoglutarate + Thiamin diphosphate <=> 3-Carboxy-1-hydroxypropyl-ThPP + CO2 (R00621, EC 1.2.4.2). Catalysed by 2-oxoglutarate dehydrogenase E1 component: sucA (CQW49_16390).
3-Carboxy-1-hydroxypropyl-ThPP + Enzyme N6-(lipoyl)lysine <=> [Dihydrolipoyllysine-residue succinyltransferase] S-succinyldihydrolipoyllysine + Thiamin diphosphate (R03316, EC 1.2.4.2). Catalysed by 2-oxoglutarate dehydrogenase E1 component: sucA.
Links Thiamin diphosphate + 3-Methyl-2-oxobutanoic acid and 2-Methyl-1-hydroxypropyl-ThPP. 3-Methyl-2-oxobutanoic acid + Thiamin diphosphate <=> 2-Methyl-1-hydroxypropyl-ThPP + CO2 (R07599, EC 1.2.4.4). Catalysed by 2-oxoisovalerate dehydrogenase E1 component subunit alpha: pdhA (CQW49_06725); 2-oxoisovalerate dehydrogenase E1 component subunit beta: CQW49_06730.
Links 2-Methyl-1-hydroxypropyl-ThPP + Enzyme N6-(lipoyl)lysine and Thiamin diphosphate + [Dihydrolipoyllysine-residue (2-methylpropanoyl)transferase] S-(2-methylpropanoyl)dihydrolipoyllysine. 2-Methyl-1-hydroxypropyl-ThPP + Enzyme N6-(lipoyl)lysine <=> [Dihydrolipoyllysine-residue (2-methylpropanoyl)transferase] S-(2-methylpropanoyl)dihydrolipoyllysine + Thiamin diphosphate (R07600, EC 1.2.4.4). Catalysed by 2-oxoisovalerate dehydrogenase E1 component subunit alpha: pdhA; 2-oxoisovalerate dehydrogenase E1 component subunit beta: CQW49_06730.
Links Thiamin diphosphate + 4-Methyl-2-oxopentanoate and 3-Methyl-1-hydroxybutyl-ThPP. 4-Methyl-2-oxopentanoate + Thiamin diphosphate <=> 3-Methyl-1-hydroxybutyl-ThPP + CO2 (R07601, EC 1.2.4.4). Catalysed by 2-oxoisovalerate dehydrogenase E1 component subunit alpha: pdhA; 2-oxoisovalerate dehydrogenase E1 component subunit beta: CQW49_06730.
Links 3-Methyl-1-hydroxybutyl-ThPP + Enzyme N6-(lipoyl)lysine and Thiamin diphosphate + [Dihydrolipoyllysine-residue (2-methylpropanoyl)transferase] S-(3-methylbutanoyl)dihydrolipoyllysine. 3-Methyl-1-hydroxybutyl-ThPP + Enzyme N6-(lipoyl)lysine <=> [Dihydrolipoyllysine-residue (2-methylpropanoyl)transferase] S-(3-methylbutanoyl)dihydrolipoyllysine + Thiamin diphosphate (R07602, EC 1.2.4.4). Catalysed by 2-oxoisovalerate dehydrogenase E1 component subunit alpha: pdhA; 2-oxoisovalerate dehydrogenase E1 component subunit beta: CQW49_06730.
Links Thiamin diphosphate + (S)-3-Methyl-2-oxopentanoic acid and 2-Methyl-1-hydroxybutyl-ThPP. (S)-3-Methyl-2-oxopentanoic acid + Thiamin diphosphate <=> 2-Methyl-1-hydroxybutyl-ThPP + CO2 (R07603, EC 1.2.4.4). Catalysed by 2-oxoisovalerate dehydrogenase E1 component subunit alpha: pdhA; 2-oxoisovalerate dehydrogenase E1 component subunit beta: CQW49_06730.
Links 2-Methyl-1-hydroxybutyl-ThPP + Enzyme N6-(lipoyl)lysine and Thiamin diphosphate + [Dihydrolipoyllysine-residue (2-methylpropanoyl)transferase] S-(2-methylbutanoyl)dihydrolipoyllysine. 2-Methyl-1-hydroxybutyl-ThPP + Enzyme N6-(lipoyl)lysine <=> [Dihydrolipoyllysine-residue (2-methylpropanoyl)transferase] S-(2-methylbutanoyl)dihydrolipoyllysine + Thiamin diphosphate (R07604, EC 1.2.4.4). Catalysed by 2-oxoisovalerate dehydrogenase E1 component subunit alpha: pdhA; 2-oxoisovalerate dehydrogenase E1 component subunit beta: CQW49_06730.
[Dihydrolipoyllysine-residue succinyltransferase] S-glutaryldihydrolipoyllysine => Enzyme N6-(dihydrolipoyl)lysine + Glutaryl-CoA. Glutaryl-CoA + Enzyme N6-(dihydrolipoyl)lysine <=> CoA + [Dihydrolipoyllysine-residue succinyltransferase] S-glutaryldihydrolipoyllysine (R02571, EC 2.3.1.61). Catalysed by 2-oxoglutarate dehydrogenase E2 component (dihydrolipoamide succinyltransferase): CQW49_16395.
[Dihydrolipoyllysine-residue succinyltransferase] S-succinyldihydrolipoyllysine => Succinyl-CoA + Enzyme N6-(dihydrolipoyl)lysine. Succinyl-CoA + Enzyme N6-(dihydrolipoyl)lysine <=> CoA + [Dihydrolipoyllysine-residue succinyltransferase] S-succinyldihydrolipoyllysine (R02570, EC 2.3.1.61). Catalysed by 2-oxoglutarate dehydrogenase E2 component (dihydrolipoamide succinyltransferase): CQW49_16395.

Compounds on the reference map, across all species
CO2; Ammonia; Pyruvate; Acetyl-CoA; 2-Oxoglutarate; Glycine; Thiamin diphosphate; Succinyl-CoA; Tetrahydrofolate; 3-Methyl-2-oxobutanoic acid; 5,10-Methylenetetrahydrofolate; 4-Methyl-2-oxopentanoate; 2-Oxoadipate; Glutaryl-CoA; 2-Methylpropanoyl-CoA; (S)-3-Methyl-2-oxopentanoic acid; [Protein]-S8-aminomethyldihydrolipoyllysine; Octanoyl-CoA; Lipoylprotein; Dihydrolipoate; 3-Methylbutanoyl-CoA; Dihydrolipoylprotein; 2-(alpha-Hydroxyethyl)thiamine diphosphate; 3-Carboxy-1-hydroxypropyl-ThPP; Octanoyl-[acp]; [Dihydrolipoyllysine-residue succinyltransferase] S-glutaryldihydrolipoyllysine; Octanoic acid; Enzyme N6-(lipoyl)lysine; Enzyme N6-(dihydrolipoyl)lysine; 3-Methyl-1-hydroxybutyl-ThPP; [Dihydrolipoyllysine-residue (2-methylpropanoyl)transferase] S-(3-methylbutanoyl)dihydrolipoyllysine; 2-Methyl-1-hydroxypropyl-ThPP; [Dihydrolipoyllysine-residue (2-methylpropanoyl)transferase] S-(2-methylpropanoyl)dihydrolipoyllysine; 2-Methyl-1-hydroxybutyl-ThPP; [Dihydrolipoyllysine-residue (2-methylpropanoyl)transferase] S-(2-methylbutanoyl)dihydrolipoyllysine; (S)-2-Methylbutanoyl-CoA; Lipoyl-AMP; (R)-Lipoate; [Dihydrolipoyllysine-residue succinyltransferase] S-succinyldihydrolipoyllysine; [Dihydrolipoyllysine-residue acetyltransferase] S-acetyldihydrolipoyllysine; [Glycine cleavage system H]-N6-octanoyl-L-lysine; [Lipoyl-carrier protein E2]-N6-octanoyl-L-lysine; Dihydrolipoyl-AMP; 4-Carboxy-1-hydroxybutyryl-ThPP

Name of this pathway: Lipoic acid metabolism - Methylosinus trichosporium
KEGG pathway mtw00785
Class: Metabolism > Metabolism of cofactors and vitamins

Modules complete in this genome
Glycine cleavage system (M00621)
Pyruvate oxidation, pyruvate => acetyl-CoA (M00307)
Lipoic acid biosynthesis, plants and bacteria, octanoyl-ACP => dihydrolipoyl-E2/H (M00881)

Related pathways
Citrate cycle (TCA cycle); Fatty acid biosynthesis; Glycine, serine and threonine metabolism; Valine, leucine and isoleucine degradation; Lysine degradation; Pyruvate metabolism
